Pentose phosphate pathway in Pseudoalteromonas espejiana ATCC 29659
Subsystem of EMBL GEMs Pseudoalteromonas espejiana ATCC 29659, a genome-scale metabolic model of Pseudoalteromonas espejiana ATCC 29659. It holds 12 reactions and 13 genes.
The model file names no subsystems; reactions are grouped by the subsystem or pathway that their identifiers have in BiGG, VMH, KEGG or MetaCyc, so a group may be only a fragment of its pathway.

- Sedoheptulose 1,7-bisphosphate ⇌ Dihydroxyacetone phosphate + D-Erythrose 4-phosphate in the cytosol. Sedoheptulose 1,7-bisphosphate D-glyceraldehyde-3-phosphate-lyase (EC 4.1.2.13), encoded by WP_089348093.1.
- Glyceraldehyde 3-phosphate + Sedoheptulose 7-phosphate ⇌ D-Erythrose 4-phosphate + D-Fructose 6-phosphate in the cytosol. Transaldolase (EC 2.2.1.2), encoded by WP_089346722.1 or WP_089347834.1.
- D-Erythrose 4-phosphate + D-Xylulose 5-phosphate ⇌ D-Fructose 6-phosphate + Glyceraldehyde 3-phosphate in the cytosol. Transketolase (EC 2.2.1.1), encoded by WP_089347835.1 or WP_089348447.1.
- Alpha-D-Ribose 5-phosphate + D-Xylulose 5-phosphate ⇌ Glyceraldehyde 3-phosphate + Sedoheptulose 7-phosphate in the cytosol. Transketolase (EC 2.2.1.1), encoded by WP_089347835.1 or WP_089348447.1.
- Nicotinamide adenine dinucleotide phosphate + Beta D glucose 6 phosphate → 6-phospho-D-glucono-1,5-lactone + H+ + Nicotinamide adenine dinucleotide phosphate - reduced in the cytosol. Beta-D-Glucose-6-phosphate NADP+ 1-oxoreductase (EC 1.1.1.49), encoded by WP_089348045.1.
- D-Glucose 6-phosphate + Nicotinamide adenine dinucleotide phosphate ⇌ 6-phospho-D-glucono-1,5-lactone + H+ + Nicotinamide adenine dinucleotide phosphate - reduced in the cytosol. Glucose 6-phosphate dehydrogenase (EC 1.1.1.49), encoded by WP_089348045.1.
- 6-phospho-D-glucono-1,5-lactone + H2O → 6-Phospho-D-gluconate + H+ in the cytosol. 6-phosphogluconolactonase (EC 3.1.1.31), encoded by WP_089348044.1.
- 6-Phospho-D-gluconate → 2-Dehydro-3-deoxy-D-gluconate 6-phosphate + H2O in the cytosol. 6-phosphogluconate dehydratase (EC 4.2.1.12), encoded by WP_089347473.1.
- 2-Dehydro-3-deoxy-D-gluconate 6-phosphate → Glyceraldehyde 3-phosphate + Pyruvate in the cytosol. 2-dehydro-3-deoxy-phosphogluconate aldolase (EC 4.1.2.55), encoded by WP_089347426.1 or WP_089347474.1.
- 6-Phospho-D-gluconate + Nicotinamide adenine dinucleotide phosphate → CO2 + Nicotinamide adenine dinucleotide phosphate - reduced + D-Ribulose 5-phosphate in the cytosol. Phosphogluconate dehydrogenase (EC 1.1.1.44), encoded by WP_089347563.1.
- D-Ribulose 5-phosphate ⇌ D-Xylulose 5-phosphate in the cytosol. Ribulose 5-phosphate 3-epimerase (EC 5.1.3.1), encoded by WP_089346495.1.
- Alpha-D-Ribose 5-phosphate ⇌ D-Ribulose 5-phosphate in the cytosol. Ribose-5-phosphate isomerase (EC 5.3.1.6), encoded by WP_089348450.1.